Glycolysis in Polynucleobacter antarcticus

Class: Carbohydrate degradation. Proteins placed by automatic annotation (unreviewed entries).

Sub-pathway: D-glyceraldehyde 3-phosphate and glycerone phosphate from D-glucose
Step 2 of 4: glucose-6-phosphate isomerase (EC 5.3.1.9). Genes: pgi (DCO16_01840, A0A6M9PNF7)
  alpha-D-glucose 6-phosphate = beta-D-fructose 6-phosphate [RHEA:11816]
Step 4 of 4: fructose-bisphosphate aldolase (EC 4.1.2.13). Genes: DCO16_09760 (A0A6M9PK75)
  beta-D-fructose 1,6-bisphosphate = D-glyceraldehyde 3-phosphate + dihydroxyacetone phosphate [RHEA:14729]

Sub-pathway: D-glyceraldehyde 3-phosphate from glycerone phosphate
Step 1 of 1: triose-phosphate isomerase (EC 5.3.1.1). Genes: tpiA (DCO16_04180, A0A6M9PPJ4)
  D-glyceraldehyde 3-phosphate = dihydroxyacetone phosphate [RHEA:18585]

Sub-pathway: pyruvate from D-glyceraldehyde 3-phosphate
Step 2 of 5: phosphoglycerate kinase (EC 2.7.2.3). Genes: pgk (DCO16_09770, A0A6M9PSQ9)
  (2R)-3-phosphoglycerate + ATP = (2R)-3-phospho-glyceroyl phosphate + ADP [RHEA:14801]
Step 3 of 5: phosphoglycerate mutase (2,3-diphosphoglycerate-dependent) (EC 5.4.2.11); phosphoglycerate mutase (2,3-diphosphoglycerate-independent) (EC 5.4.2.12). Genes: gpmA (DCO16_10470, A0A6M9PT18)
  (2R)-2-phosphoglycerate = (2R)-3-phosphoglycerate [RHEA:15901]
Step 4 of 5: phosphopyruvate hydratase (EC 4.2.1.11). Genes: eno (DCO16_05630, A0A6M9PI87)
  (2R)-2-phosphoglycerate = phosphoenolpyruvate + H2O [RHEA:10164]
Step 5 of 5: pyruvate kinase (EC 2.7.1.40). Genes: pyk (DCO16_09765, A0A6M9PSL1)
  pyruvate + ATP = phosphoenolpyruvate + ADP + H(+) [RHEA:18157]
